Pathway: ErbB signaling pathway - Hylobates moloch (silvery gibbon)
KEGG pathway hmh04012
Organism: Hylobates moloch (silvery gibbon) (Eukaryotes > Animals > Mammals > Primates)
Projected from a reference pathway through KEGG orthologs, so not all of it need apply to this organism.
Class: Environmental Information Processing > Signal transduction

## Interactions and regulation (reference wiring, genes placed by orthology)
EGF activates EGFR.
EGFR activates PLCG1/PLCG2, STAT5B/116474862 [STAT5A], CRK/CRKL and SHC1 group (SHC1, SHC3, SHC4, 116464630 [SHC2]) by phosphorylation.
EGFR activates SRC and GRB2.
PLCG1/PLCG2 is linked to CAMK2G group (CAMK2G, CAMK2D, CAMK2A, CAMK2B) via D-myo-Inositol 1,4,5-trisphosphate.
PLCG1/PLCG2 is linked to PRKCA/PRKCB/PRKCG via Diacylglycerol.
SRC activates PTK2 by phosphorylation.
CRK/CRKL activates ABL1/ABL2.
SHC1 group activates GRB2.
GRB2 activates SOS1/SOS2.
SOS1/SOS2 activates HRAS/KRAS/NRAS.
HRAS/KRAS/NRAS activates BRAF/RAF1/ARAF.
BRAF/RAF1/ARAF activates MAP2K1/MAP2K2/116814342 [MAP2K2] by phosphorylation.
MAP2K1/MAP2K2/116814342 [MAP2K2] activates MAPK1/MAPK3 by phosphorylation.
MAPK1/MAPK3 activates MYC and ELK1 by phosphorylation.
GRB2 activates GAB1.
GAB1 activates PIK3CB group (PIK3CB, PIK3CA, PIK3CD, PIK3R1, PIK3R3, PIK3R2).
PIK3CB group is linked to AKT3/AKT2/AKT1 via Phosphatidylinositol-3,4,5-trisphosphate.
AKT3/AKT2/AKT1 activates MTOR by phosphorylation.
AKT3/AKT2/AKT1 inhibits BAD, GSK3B, CDKN1B and CDKN1A by phosphorylation.
MTOR activates RPS6KB2/RPS6KB1 by phosphorylation.
MTOR inhibits EIF4EBP1 by phosphorylation.
EGFR activates PLCG1/PLCG2, CBL/CBLB, STAT5B/116474862 [STAT5A] and CRK/CRKL by phosphorylation.
EGFR activates SRC and GRB2.
EGFR acts indirectly on NCK1/NCK2/116481999 [NCK1].
NCK1/NCK2/116481999 [NCK1] activates PAK1 group (PAK1, PAK2, PAK3, PAK4, PAK5, PAK6).
PAK1 group acts indirectly on MAP2K4/MAP2K7.
MAP2K4/MAP2K7 activates MAPK8/MAPK10/MAPK9 by phosphorylation.
MAPK8/MAPK10/MAPK9 activates JUN and ELK1 by phosphorylation.
TGFA activates EGFR.
AREG activates EGFR.
BTC activates EGFR and ERBB4.
ERBB4 activates SHC1 group by phosphorylation.
ERBB4 activates GRB2 and PIK3CB group.
ERBB4 activates STAT5B/116474862 [STAT5A] by phosphorylation.
HBEGF activates EGFR and ERBB4.
EREG activates EGFR and ERBB4.
ERBB2 activates SHC1 group by phosphorylation.
ERBB2 activates GRB2.
116461984 [NRG1] activates ERBB3 and ERBB4.
ERBB3 activates PIK3CB group.
NRG2 activates ERBB3 and ERBB4.
The complex of ERBB3 + ERBB2 activates SHC1 group by phosphorylation.
The complex of ERBB3 + ERBB2 activates GRB2.
NRG3 activates ERBB4.
NRG4 activates ERBB4.
The complex of ERBB4 + ERBB2 activates SHC1 group by phosphorylation.
The complex of ERBB4 + ERBB2 activates GRB2 and PIK3CB group.

## Genes
PIK3CB (116462105): phosphatidylinositol 4,5-bisphosphate 3-kinase catalytic subunit beta isoform isoform X1 [K00922; EC 2.7.1.153]
PIK3CA (116481263): phosphatidylinositol 4,5-bisphosphate 3-kinase catalytic subunit alpha isoform isoform X1 [K00922; EC 2.7.1.153]
PIK3CD (116812889): phosphatidylinositol 4,5-bisphosphate 3-kinase catalytic subunit delta isoform isoform X1 [K00922; EC 2.7.1.153]
PLCG1 (116461010): 1-phosphatidylinositol 4,5-bisphosphate phosphodiesterase gamma-1 isoform X1 [K01116; EC 3.1.4.11]
BAD (116468949): bcl2-associated agonist of cell death [K02158]
PIK3R1 (116462749): phosphatidylinositol 3-kinase regulatory subunit alpha isoform X1 [K02649]
PIK3R3 (116473104): phosphatidylinositol 3-kinase regulatory subunit gamma isoform X2 [K02649]
PIK3R2 (116478691): phosphatidylinositol 3-kinase regulatory subunit beta [K02649]
PRKCA (116483969): protein kinase C alpha type [K02677; EC 2.7.11.13]
HRAS (116466571): GTPase HRas isoform X3 [K02833]
GSK3B (116466895): glycogen synthase kinase-3 beta isoform X1 [K03083; EC 2.7.11.26]
SOS1 (116484062): son of sevenless homolog 1 isoform X1 [K03099]
SOS2 (116484470): son of sevenless homolog 2 isoform X1 [K03099]
EGF (116479721): pro-epidermal growth factor isoform X1 [K04357]
EGFR (116812436): epidermal growth factor receptor [K04361; EC 2.7.10.1]
GRB2 (116484153): growth factor receptor-bound protein 2 [K04364]
BRAF (116814428): serine/threonine-protein kinase B-raf isoform X1 [K04365; EC 2.7.11.1]
RAF1 (116466754): RAF proto-oncogene serine/threonine-protein kinase isoform X1 [K04366; EC 2.7.11.1]
MAP2K1 (116482295): dual specificity mitogen-activated protein kinase kinase 1 [K04368; EC 2.7.12.2]
MAP2K2 (116483548): dual specificity mitogen-activated protein kinase kinase 2 [K04369; EC 2.7.12.2]
116814342: dual specificity mitogen-activated protein kinase kinase 2-like [K04369; EC 2.7.12.2]
MAPK1 (116459126): mitogen-activated protein kinase 1 [K04371; EC 2.7.11.24]
MAPK3 (116470222): mitogen-activated protein kinase 3 [K04371; EC 2.7.11.24]
ELK1 (116465188): ETS domain-containing protein Elk-1 [K04375]
MYC (116813588): myc proto-oncogene protein [K04377]
PAK1 (116476722): serine/threonine-protein kinase PAK 1 isoform X1 [K04409; EC 2.7.11.1]
PAK2 (116479999): serine/threonine-protein kinase PAK 2 [K04410; EC 2.7.11.1]
MAP2K4 (116459332): dual specificity mitogen-activated protein kinase kinase 4 isoform X2 [K04430; EC 2.7.12.2]
MAP2K7 (116478375): dual specificity mitogen-activated protein kinase kinase 7 isoform X1 [K04431; EC 2.7.12.2]
CRK (116458283): adapter molecule crk isoform X1 [K04438]
CRKL (116458915): crk-like protein [K04438]
MAPK8 (116460769): mitogen-activated protein kinase 8 isoform X1 [K04440; EC 2.7.11.24]
MAPK10 (116463128): mitogen-activated protein kinase 10 isoform X1 [K04440; EC 2.7.11.24]
MAPK9 (116471970): mitogen-activated protein kinase 9 isoform X1 [K04440; EC 2.7.11.24]
JUN (116457363): transcription factor Jun [K04448]
AKT3 (116457903): RAC-gamma serine/threonine-protein kinase isoform X1 [K04456; EC 2.7.11.1]
AKT2 (116480683): RAC-beta serine/threonine-protein kinase [K04456; EC 2.7.11.1]
AKT1 (116485139): RAC-alpha serine/threonine-protein kinase isoform X1 [K04456; EC 2.7.11.1]
CAMK2G (116459675): calcium/calmodulin-dependent protein kinase type II subunit gamma isoform X1 [K04515; EC 2.7.11.17]
CAMK2D (116463099): calcium/calmodulin-dependent protein kinase type II subunit delta isoform X2 [K04515; EC 2.7.11.17]
CAMK2A (116471714): calcium/calmodulin-dependent protein kinase type II subunit alpha isoform X1 [K04515; EC 2.7.11.17]
CAMK2B (116812488): calcium/calmodulin-dependent protein kinase type II subunit beta isoform X1 [K04515; EC 2.7.11.17]
RPS6KB2 (116469076): ribosomal protein S6 kinase beta-2 isoform X1 [K04688; EC 2.7.11.1]
RPS6KB1 (116474442): ribosomal protein S6 kinase beta-1 isoform X1 [K04688; EC 2.7.11.1]
CBL (116477056): E3 ubiquitin-protein ligase CBL isoform X1 [K04707; EC 2.3.2.27]
ERBB2 (116474757): receptor tyrosine-protein kinase erbB-2 isoform X1 [K05083; EC 2.7.10.1]
ERBB3 (116480929): receptor tyrosine-protein kinase erbB-3 [K05084; EC 2.7.10.1]
ERBB4 (116810355): receptor tyrosine-protein kinase erbB-4 isoform X5 [K05085; EC 2.7.10.1]
116461984: pro-neuregulin-1, membrane-bound isoform isoform X1 [K05455]
NRG2 (116471581): neuregulin 2 [K05456]
NRG3 (116460376): neuregulin 3 [K05457]
NRG4 (116482553): neuregulin 4 [K05458]
SRC (116461023): proto-oncogene tyrosine-protein kinase Src isoform X1 [K05704; EC 2.7.10.2]
PTK2 (116813620): focal adhesion kinase 1 isoform X1 [K05725; EC 2.7.10.2]
PAK3 (116811959): serine/threonine-protein kinase PAK 3 isoform X1 [K05733; EC 2.7.11.1]
PAK4 (116480719): serine/threonine-protein kinase PAK 4 isoform X1 [K05734; EC 2.7.11.1]
PAK6 (116481689): serine/threonine-protein kinase PAK 6 isoform X1 [K05735; EC 2.7.11.1]
PAK5 (116461211): serine/threonine-protein kinase PAK 5 isoform X1 [K05736; EC 2.7.11.1]
PLCG2 (116470775): 1-phosphatidylinositol 4,5-bisphosphate phosphodiesterase gamma-2 isoform X1 [K05859; EC 3.1.4.11]
SHC1 (116469345): SHC-transforming protein 1 isoform X1 [K06279]
ABL1 (116475772): tyrosine-protein kinase ABL1 isoform X1 [K06619; EC 2.7.10.2]
CDKN1B (116472702): cyclin-dependent kinase inhibitor 1B [K06624]
CDKN1A (116460475): cyclin-dependent kinase inhibitor 1 isoform X1 [K06625]
MTOR (116812918): serine/threonine-protein kinase mTOR isoform X1 [K07203; EC 2.7.11.1]
EIF4EBP1 (116461880): eukaryotic translation initiation factor 4E-binding protein 1 [K07205]
NCK1 (116461681): cytoplasmic protein NCK1 isoform X1 [K07365]
116481999: NCK adaptor protein 1 [K07365]
KRAS (116472788): GTPase KRas isoform X1 [K07827]
NRAS (116469568): GTPase NRas [K07828]
HBEGF (116471588): proheparin-binding EGF-like growth factor [K08523]
TGFA (116483502): protransforming growth factor alpha [K08774]
ARAF (116811640): serine/threonine-protein kinase A-Raf [K08845; EC 2.7.11.1]
ABL2 (116473180): tyrosine-protein kinase ABL2 isoform X1 [K08887; EC 2.7.10.2]
GAB1 (116464438): GRB2-associated-binding protein 1 isoform X1 [K09593]
AREG (116475072): amphiregulin [K09782]
BTC (116475065): probetacellulin isoform X1 [K09783]
EREG (116466917): proepiregulin [K09784]
116474862: signal transducer and activator of transcription 5A [K11223]
STAT5B (116474861): signal transducer and activator of transcription 5B isoform X1 [K11224]
116464630: SHC-transforming protein 2 [K17447]
SHC3 (116475219): SHC-transforming protein 3 isoform X1 [K17448]
SHC4 (116481523): SHC-transforming protein 4 [K17449]
PRKCB (116471147): protein kinase C beta type isoform X1 [K19662; EC 2.7.11.13]
PRKCG (116479165): protein kinase C gamma type [K19663; EC 2.7.11.13]
NCK2 (116483064): cytoplasmic protein NCK2 isoform X1 [K19862]
CBLB (116466990): E3 ubiquitin-protein ligase CBL-B isoform X2 [K22517; EC 2.3.2.27]
